1,6-anhydro-N-acetylmuramate degradation in Cronobacter turicensis z3032

Class: Amino-sugar metabolism. Proteins placed by automatic annotation (unreviewed entries).

Member: anhydro-N-acetylmuramic acid kinase (EC 2.7.1.170). Genes: anmK (Ctu_19940, C9Y3M2)
  1,6-anhydro-N-acetyl-beta-muramate + ATP + H2O = N-acetyl-D-muramate 6-phosphate + ADP + H(+) [RHEA:24952]
Member: N-acetylmuramic acid 6-phosphate etherase (EC 4.2.1.126). Genes: murQ (Ctu_31510, C9XY69)
  N-acetyl-D-muramate 6-phosphate + H2O = N-acetyl-D-glucosamine 6-phosphate + (R)-lactate [RHEA:26410]
